Carbon fixation in photosynthetic organisms - Rosistilla oblonga
KEGG pathway rol00710
Organism: Rosistilla oblonga (Prokaryotes > Bacteria > Planctomycetota > Rosistilla)
Derived from the reference map by orthology, which does not show that the pathway is active here.
Class: Metabolism > Energy metabolism

CAM (Crassulacean acid metabolism), dark (module M00168, complete in this genome):
1) Phosphoenolpyruvate + CO2 => Oxaloacetate. Orthophosphate + Oxaloacetate <=> H2O + Phosphoenolpyruvate + CO2 (R00345, EC 4.1.1.31). Catalysed by phosphoenolpyruvate carboxylase: ppc (CA51_23330).
2) Oxaloacetate => (S)-Malate. (S)-Malate + NAD+ <=> Oxaloacetate + NADH + H+ (R00342, EC 1.1.1.37). Catalysed by malate dehydrogenase: mdh (CA51_09270).

Reductive pentose phosphate cycle (Calvin cycle) (module M00165, partly present):
1) CO2 + D-Ribulose 1,5-bisphosphate => 3-Phospho-D-glycerate. Reaction R00024. No gene is listed for this step.
2) 3-Phospho-D-glycerate => 3-Phospho-D-glyceroyl phosphate. ATP + 3-Phospho-D-glycerate <=> ADP + 3-Phospho-D-glyceroyl phosphate (R01512, EC 2.7.2.3). Catalysed by phosphoglycerate kinase: pgk (CA51_19370).
3) 3-Phospho-D-glyceroyl phosphate => D-Glyceraldehyde 3-phosphate. D-Glyceraldehyde 3-phosphate + Orthophosphate + NAD+ <=> 3-Phospho-D-glyceroyl phosphate + NADH + H+ (R01061, EC 1.2.1.12). Catalysed by glyceraldehyde 3-phosphate dehydrogenase (phosphorylating): gapA (CA51_35090).
4) D-Glyceraldehyde 3-phosphate <=> Glycerone phosphate (R01015, EC 5.3.1.1). Catalysed by triosephosphate isomerase (TIM): CA51_20800.
5) D-Glyceraldehyde 3-phosphate + Glycerone phosphate => D-Fructose 1,6-bisphosphate. D-Fructose 1,6-bisphosphate <=> Glycerone phosphate + D-Glyceraldehyde 3-phosphate (R01068, EC 4.1.2.13). Catalysed by fructose-bisphosphate aldolase, class II: fbaA (CA51_27320).
6) D-Fructose 1,6-bisphosphate => D-Fructose 6-phosphate. Reaction R00762. No gene is listed for this step.
7) D-Fructose 6-phosphate + D-Glyceraldehyde 3-phosphate <=> D-Erythrose 4-phosphate + D-Xylulose 5-phosphate (R01067, EC 2.2.1.1). Catalysed by transketolase: tkt_1 (CA51_25780), tkt_2 (CA51_32040).
8) D-Erythrose 4-phosphate + Glycerone phosphate => Sedoheptulose 1,7-bisphosphate. Sedoheptulose 1,7-bisphosphate <=> Glycerone phosphate + D-Erythrose 4-phosphate (R01829, EC 4.1.2.13). Catalysed by fructose-bisphosphate aldolase, class II: fbaA.
9) From the product of step 7: D-Erythrose 4-phosphate + D-Fructose 6-phosphate => Sedoheptulose 7-phosphate + D-Glyceraldehyde 3-phosphate. Sedoheptulose 7-phosphate + D-Glyceraldehyde 3-phosphate <=> D-Erythrose 4-phosphate + D-Fructose 6-phosphate (R08575, EC 2.2.1.2). Catalysed by transaldolase: tal_2 (CA51_25800), tal_3 (CA51_44840).
10) From the product of step 8: Sedoheptulose 1,7-bisphosphate => Sedoheptulose 7-phosphate. Reaction R01845. No gene is listed for this step.
11) Sedoheptulose 7-phosphate + D-Glyceraldehyde 3-phosphate <=> D-Ribose 5-phosphate + D-Xylulose 5-phosphate (R01641, EC 2.2.1.1). Catalysed by transketolase: tkt_1, tkt_2.
12) D-Ribose 5-phosphate <=> D-Ribulose 5-phosphate (R01056, EC 5.3.1.6). Catalysed by ribose 5-phosphate isomerase B: ywlF_1 (CA51_17540), ywlF_2 (CA51_48160).
13) From the product of step 11: D-Xylulose 5-phosphate => D-Ribulose 5-phosphate. D-Ribulose 5-phosphate <=> D-Xylulose 5-phosphate (R01529, EC 5.1.3.1). Catalysed by ribulose-phosphate 3-epimerase: rpe_1 (CA51_25920), rpe_2 (CA51_48880).
14) D-Ribulose 5-phosphate => D-Ribulose 1,5-bisphosphate. Reaction R01523. No gene is listed for this step.

Further reactions:
- Pyruvate => Phosphoenolpyruvate. ATP + Pyruvate + Orthophosphate <=> AMP + Phosphoenolpyruvate + Diphosphate (R00206, EC 2.7.9.1). Catalysed by pyruvate, orthophosphate dikinase: ppdK (CA51_24710).
- Oxaloacetate => Phosphoenolpyruvate. ATP + Oxaloacetate <=> ADP + Phosphoenolpyruvate + CO2 (R00341, EC 4.1.1.49). Catalysed by phosphoenolpyruvate carboxykinase (ATP): pckA (CA51_25590).

Modules complete in this genome:
- CAM (Crassulacean acid metabolism), dark (M00168)
